L-lysine biosynthesis via AAA pathway in Phytophthora palmivora

Class: Amino-acid biosynthesis. Proteins placed by automatic annotation (unreviewed entries).

Sub-pathway: L-lysine from L-alpha-aminoadipate (fungal route)
Step 3 of 3: saccharopine dehydrogenase (NAD(+), L-lysine-forming) (EC 1.5.1.7). Genes: PHPALM_27468 (A0A2P4XCG9)
  L-saccharopine + NAD(+) + H2O = L-lysine + 2-oxoglutarate + NADH + H(+) [RHEA:12440]
